# Styrene degradation - Corynebacterium canis
KEGG pathway ccaw00643
Organism: Corynebacterium canis (Prokaryotes > Bacteria > Actinomycetota > Corynebacterium)
The steps and any description are KEGG's general ones. This genome's genes are matched to them by orthology.
Class: Metabolism > Xenobiotics biodegradation and metabolism

## Reactions
Acrylamide => Acrylic acid. Acrylic acid + Ammonia <=> Acrylamide + H2O (R05551, EC 3.5.1.4). Catalysed by amidase: aam (CCANI_06915).
2-Phenylacetamide => Phenylacetic acid. 2-Phenylacetamide + H2O <=> Phenylacetic acid + Ammonia (R02540, EC 3.5.1.4). Catalysed by amidase: aam.
